Ribosome 50S subunit in Klebsiella variicola 342

Genome GCF_000019565.1 (Gammaproteobacteria); 33 of 33 orthologous groups present.

- RplA, Ribosomal protein L1 (COG0081): KPK_RS25200 (WP_008808006.1, 234 aa)
- RplB, Ribosomal protein L2 (COG0090): KPK_RS01960 (WP_002919786.1, 273 aa)
- RplC, Ribosomal protein L3 (COG0087): KPK_RS01945 (WP_002919796.1, 209 aa)
- RplD, Ribosomal protein L4 (COG0088): KPK_RS01950 (WP_002919794.1, 201 aa)
- RplE, Ribosomal protein L5 (COG0094): KPK_RS02005 (WP_003031123.1, 179 aa)
- RplF, Ribosomal protein L6P/L9E (COG0097): KPK_RS02020 (WP_008807049.1, 177 aa)
- RplI, Ribosomal protein L9 (COG0359): KPK_RS24030 (WP_008807173.1, 149 aa)
- RplJ, Ribosomal protein L10 (COG0244): KPK_RS25195 (WP_001207203.1, 165 aa)
- RplK, Ribosomal protein L11 (COG0080): KPK_RS25205 (WP_008808007.1, 142 aa)
- RplL, Ribosomal protein L7/L12 (COG0222): KPK_RS25190 (WP_002884142.1, 121 aa)
- RplM, Ribosomal protein L13 (COG0102): KPK_RS02400 (WP_002918559.1, 142 aa)
- RplN, Ribosomal protein L14 (COG0093): KPK_RS01995 (WP_002919748.1, 123 aa)
- RplO, Ribosomal protein L15 (COG0200): KPK_RS02040 (WP_002919516.1, 144 aa)
- RplP, Ribosomal protein L16/L10AE (COG0197): KPK_RS01980 (WP_002919759.1, 136 aa)
- RplQ, Ribosomal protein L17 (COG0203): KPK_RS02070 (WP_002919206.1, 128 aa)
- RplR, Ribosomal protein L18 (COG0256): KPK_RS02025 (WP_006817270.1, 117 aa)
- RplS, Ribosomal protein L19 (COG0335): KPK_RS05765 (WP_002914145.1, 115 aa)
- RplT, Ribosomal protein L20 (COG0292): KPK_RS10265 (WP_000124850.1, 118 aa)
- RplU, Ribosomal protein L21 (COG0261): KPK_RS02570 (WP_002918379.1, 103 aa)
- RplV, Ribosomal protein L22 (COG0091): KPK_RS01970 (WP_002919773.1, 110 aa)
- RplW, Ribosomal protein L23 (COG0089): KPK_RS01955 (WP_000617546.1, 100 aa)
- RplX, Ribosomal protein L24 (COG0198): KPK_RS02000 (WP_003031122.1, 104 aa)
- RplY, Ribosomal protein L25 (general stress protein Ctc) (COG1825): KPK_RS07440 (WP_008804000.1, 94 aa)
- RpmA, Ribosomal protein L27 (COG0211): KPK_RS02575 (WP_002434222.1, 85 aa)
- RpmB, Ribosomal protein L28 (COG0227): KPK_RS00575 (WP_002436699.1, 78 aa)
- RpmC, Ribosomal protein L29 (COG0255): KPK_RS01985 (WP_002919754.1, 63 aa)
- RpmD, Ribosomal protein L30/L7E (COG1841): KPK_RS02035 (WP_001140434.1, 59 aa)
- RpmE, Ribosomal protein L31 (COG0254): KPK_RS20135 (WP_008805431.1, 87 aa), KPK_RS25870 (WP_008807868.1, 70 aa)
- RpmF, Ribosomal protein L32 (COG0333): KPK_RS16430 (WP_000290724.1, 57 aa)
- RpmG, Ribosomal protein L33 (COG0267): KPK_RS00580 (WP_002922510.1, 55 aa)
- RpmH, Ribosomal protein L34 (COG0230): KPK_RS29675 (WP_000831330.1, 46 aa)
- RpmI, Ribosomal protein L35 (COG0291): KPK_RS10260 (WP_001124225.1, 65 aa)
- RpmJ, Ribosomal protein L36 (COG0257): KPK_RS20130 (WP_002892018.1, 46 aa), KPK_RS28210 (WP_000868187.1, 38 aa)
